Peptidyl-diphthamide biosynthesis in Drosophila ananassae

Class: Protein modification. Proteins placed by automatic annotation (unreviewed entries).

Member: diphthine--ammonia ligase (EC 6.3.1.14). Genes: Dana\GF20247 (GF20247, B3MQG4)
  diphthine-[translation elongation factor 2] + NH4(+) + ATP = diphthamide-[translation elongation factor 2] + AMP + diphosphate + H(+) [RHEA:19753]
Member: 2-(3-amino-3-carboxypropyl)histidine synthase (EC 2.5.1.108). Genes: Dana\GF24524 (GF24524, B3M4A9)
  L-histidyl-[translation elongation factor 2] + S-adenosyl-L-methionine = 2-[(3S)-amino-3-carboxypropyl]-L-histidyl-[translation elongation factor 2] + S-methyl-5'-thioadenosine + H(+) [RHEA:36783]
Member: diphthine methyl ester synthase (EC 2.1.1.314). Genes: Dana\GF16145 (GF16145, B3M004)
  2-[(3S)-amino-3-carboxypropyl]-L-histidyl-[translation elongation factor 2] + 4 S-adenosyl-L-methionine = diphthine methyl ester-[translation elongation factor 2] + 4 S-adenosyl-L-homocysteine + 3 H(+) [RHEA:42652]
Other members. Genes: Dana\GF18124 (GF18124, B3LWQ5)
